Purine nucleoside salvage in Candidatus Kurthia intestinigallinarum

Class: Purine metabolism. Proteins placed by automatic annotation (unreviewed entries).

Member: purine-nucleoside phosphorylase (EC 2.4.2.1). Genes: QI30_12535 (A0A433RU90)
  a purine 2'-deoxy-D-ribonucleoside + phosphate = a purine nucleobase + 2-deoxy-alpha-D-ribose 1-phosphate [RHEA:36431]
